Organism: Populus trichocarpa
Source: MapMan bin assignment (PLAZA 5.0)

U2-type-intron-specific major spliceosome (82):
- LOC112325212 (U2 small nuclear ribonucleoprotein B'' 2)
- LOC127903864 (PHD finger-like domain-containing protein 5A)
- LOC18094007 (uncharacterized LOC18094007)
- LOC18094025 (splicing factor-like protein 1)
- LOC18096703 (pre-mRNA-processing-splicing factor 8A)
- LOC18096745 (DEAD-box ATP-dependent RNA helicase 20)
- LOC18097994 (splicing factor U2af small subunit B)
- LOC18098370 (uncharacterized LOC18098370)
- LOC18099289 (U1 small nuclear ribonucleoprotein 70 kDa)
- LOC18099301 (splicing factor U2af large subunit B)
- LOC18100077 (splicing factor U2af small subunit B)
- LOC18100124 (uncharacterized LOC18100124)
- LOC18101545 (RNA-binding motif protein 25)
- LOC18103001 (splicing factor U2af large subunit A)
- LOC18104226 (uncharacterized LOC18104226)
- LOC18104497 (uncharacterized LOC18104497)
- LOC18104685 (U2 small nuclear ribonucleoprotein B'' 2)
- LOC18106260 (uncharacterized LOC18106260)
- LOC18108997 (protein RDM16)
- LOC18109761 (U2 small nuclear ribonucleoprotein A')
- LOC18109788 (U1 small nuclear ribonucleoprotein A)
- LOC7453797 (DEAD-box ATP-dependent RNA helicase 20)
- LOC7453827 (splicing factor SF3a60 homolog)
- LOC7454882 (splicing factor 3B subunit 6-like protein)
- LOC7455653 (110 kDa U5 small nuclear ribonucleoprotein component CLO-like)
- LOC7455695 (pre-mRNA-processing factor 39-1)
- LOC7455836 (uncharacterized LOC7455836)
- LOC7456307 (thioredoxin-like protein YLS8)
- LOC7456807 (splicing factor U2af large subunit A)
- LOC7457417 (U4/U6 small nuclear ribonucleoprotein Prp31 homolog)
- LOC7457908 (spliceosome-associated protein 130 A)
- LOC7458051 (DEAD-box ATP-dependent RNA helicase 30)
- LOC7458613 (spliceosome-associated protein 130 A)
- LOC7459056 (RNA-binding motif protein 25)
- LOC7459230 (uncharacterized LOC7459230)
- LOC7461262 (uncharacterized LOC7461262)
- LOC7461490 (pre-mRNA-processing factor 39-1)
- LOC7461689 (uncharacterized LOC7461689)
- LOC7462542 (probable splicing factor 3A subunit 1)
- LOC7463667 (uncharacterized LOC7463667)
- LOC7463792 (DNA-damage-repair/toleration protein DRT111, chloroplastic)
- LOC7463876 (splicing factor 3B subunit 6-like protein)
- LOC7465430 (protein RRC1)
- LOC7465495 (splicing factor-like protein 1)
- LOC7467445 (uncharacterized LOC7467445)
- LOC7467542 (uncharacterized protein At4g14342)
- LOC7467944 (J domain-containing protein spf31)
- LOC7473154 (splicing factor U2af large subunit B)
- LOC7473156 (uncharacterized LOC7473156)
- LOC7473166 (U1 small nuclear ribonucleoprotein 70 kDa)
- LOC7474543 (splicing factor U2af small subunit B)
- LOC7475011 (PHD finger-like domain-containing protein 5A)
- LOC7475012 (PHD finger-like domain-containing protein 5A)
- LOC7475394 (uncharacterized protein At4g14342)
- LOC7475730 (U1 small nuclear ribonucleoprotein C)
- LOC7477768 (U2 small nuclear ribonucleoprotein A')
- LOC7478673 (pre-mRNA-processing protein 40A)
- LOC7478754 (pre-mRNA-processing protein 40A)
- LOC7478910 (uncharacterized LOC7478910)
- LOC7479200 (uncharacterized LOC7479200)
- LOC7481593 (pre-mRNA-processing protein 40C)
- LOC7485563 (uncharacterized LOC7485563)
- LOC7485927 (H/ACA ribonucleoprotein complex subunit 2-like protein)
- LOC7486391 (probable splicing factor 3A subunit 1)
- LOC7487570 (DNA-damage-repair/toleration protein DRT111, chloroplastic)
- LOC7488856 (pre-mRNA-processing protein 40A)
- LOC7488960 (uncharacterized LOC7488960)
- LOC7489161 (protein RRC1)
- LOC7489328 (uncharacterized LOC7489328)
- LOC7489480 (110 kDa U5 small nuclear ribonucleoprotein component CLO)
- LOC7489610 (protein RDM16)
- LOC7489842 (splicing factor SF3a60 homolog)
- LOC7490813 (uncharacterized LOC7490813)
- LOC7492800 (U4/U6 small nuclear ribonucleoprotein Prp31 homolog)
- LOC7494417 (protein STABILIZED1)
- LOC7494732 (splicing factor U2af small subunit B)
- LOC7495243 (U1 small nuclear ribonucleoprotein A)
- LOC7496110 (U4/U6 small nuclear ribonucleoprotein PRP4-like protein)
- LOC7496780 (PHD finger-like domain-containing protein 5A)
- LOC7498106 (uncharacterized LOC7498106)
- Potri.005G125300
- Potri.008G028300

U1/U2/U4/U5-associated Sm accessory ribonucleoprotein complex (13):
- LOC18095770 (uncharacterized LOC18095770)
- LOC18100540 (uncharacterized LOC18100540)
- LOC18103474 (uncharacterized LOC18103474)
- LOC18107772 (uncharacterized LOC18107772)
- LOC7461580 (probable small nuclear ribonucleoprotein F)
- LOC7464668 (small nuclear ribonucleoprotein SmD1a-like)
- LOC7465260 (probable small nuclear ribonucleoprotein G)
- LOC7474576 (small nuclear ribonucleoprotein SmD3b)
- LOC7478843 (uncharacterized LOC7478843)
- LOC7480704 (small nuclear ribonucleoprotein SmD1a)
- LOC7491301 (uncharacterized LOC7491301)
- LOC7492248 (probable small nuclear ribonucleoprotein G)
- LOC7494696 (small nuclear ribonucleoprotein SmD3b)

U6-associated LSm accessory ribonucleoprotein complex (15):
LOC7467821, LOC18094708, LOC7487777, LOC7464596, LOC7481998, LOC18098278, LOC7463897, LOC7454862, LOC7480750, LOC7469218, LOC7472468, LOC7480092, LOC7463898, LOC7475679, LOC7491308

U12-type-intron-specific minor spliceosome (11):
LOC18098363 LOC18106951 LOC18108217 LOC7463454 LOC7465224 LOC7469865 LOC7481688 LOC7489651 LOC7490613 LOC7494117 Potri.006G221301

Spliceosome-associated non-snRNP MOS4-associated complex (25):
LOC7462473, LOC18096927, LOC7490510, LOC18097968, LOC7488937, LOC18094055, LOC7475429, LOC7487702, LOC7480889, LOC7469837, LOC18107108, LOC7475907, LOC7494756, LOC7491913, LOC7458229, LOC7490793, LOC112327869, LOC7479272, Potri.001G147100, Potri.006G281000, LOC7460223, LOC7478630, LOC7459990, LOC7468587, LOC7470411

Spliceosome-associated non-snRNP factor activities (39):
LOC112323233 LOC18096446 LOC18097234 LOC18097705 LOC18098659 LOC18100597 LOC18100727 LOC18101498 LOC18101709 LOC18103658 LOC18105481 LOC18106174 LOC18108299 LOC7453843 LOC7453862 LOC7454468 LOC7457708 LOC7458142 LOC7462242 LOC7462688 LOC7464291 LOC7464527 LOC7464900 LOC7466407 LOC7467550
LOC7467590 LOC7475944 LOC7476231 LOC7481727 LOC7482121 LOC7484720 LOC7485155 LOC7489356 LOC7490528 LOC7491956 LOC7492794 LOC7494037 LOC7495985 LOC7497271

Spliceosome assembly and disassembly (20):
- LOC18101260 (transcriptional repressor ILP1)
- LOC18105486 (pre-mRNA-splicing factor ATP-dependent RNA helicase DEAH1)
- LOC18105734 (DExH-box ATP-dependent RNA helicase DExH14)
- LOC18106971 (uncharacterized LOC18106971)
- LOC7454552 (DExH-box ATP-dependent RNA helicase DExH12)
- LOC7455416 (probable pre-mRNA-splicing factor ATP-dependent RNA helicase DEAH2)
- LOC7459203 (septin and tuftelin-interacting protein 1 homolog 1)
- LOC7462984 (DEAD-box ATP-dependent RNA helicase 15)
- LOC7463125 (DExH-box ATP-dependent RNA helicase DExH12)
- LOC7468631 (DEAD-box ATP-dependent RNA helicase 15)
- LOC7471740 (DEAD-box ATP-dependent RNA helicase 42)
- LOC7474827 (DEAD-box ATP-dependent RNA helicase 21)
- LOC7479601 (transcriptional repressor ILP1)
- LOC7486030 (uncharacterized LOC7486030)
- LOC7492959 (pre-mRNA-splicing factor ATP-dependent RNA helicase DEAH7)
- LOC7493486 (DEAD-box ATP-dependent RNA helicase 21)
- LOC7493893 (septin and tuftelin-interacting protein 1 homolog 1)
- LOC7494729 (DEAD-box ATP-dependent RNA helicase 42)
- LOC7498215 (pre-mRNA-splicing factor ATP-dependent RNA helicase DEAH10)
- Potri.006G020400

Degrading (1):
LOC7458440

MapMan bin: RNA processing > pre-mRNA splicing
Identifier: 16.2
Parent bin: RNA processing
Child terms with annotated genes: RNA processing > pre-mRNA splicing > U2-type-intron-specific major spliceosome (82); RNA processing > pre-mRNA splicing > U1/U2/U4/U5-associated Sm accessory ribonucleoprotein complex (13); RNA processing > pre-mRNA splicing > U6-associated LSm accessory ribonucleoprotein complex (15); RNA processing > pre-mRNA splicing > U12-type-intron-specific minor spliceosome (11); RNA processing > pre-mRNA splicing > spliceosome-associated non-snRNP MOS4-associated complex (MAC) (25); RNA processing > pre-mRNA splicing > spliceosome-associated non-snRNP factor activities (39); RNA processing > pre-mRNA splicing > spliceosome assembly and disassembly (20); RNA processing > pre-mRNA splicing > intron-lariat-RNA degrading (1)
